Protein neddylation in Aspergillus leporis

Class: Protein modification. Proteins placed by automatic annotation (unreviewed entries).

Other members. Genes: BDV29DRAFT_64160 (A0A5N5X8U7), BDV29DRAFT_81931 (A0A5N5XF19)
